Murein Biosynthesis in Nitrosomonas ureae Nm10
Subsystem of EMBL GEMs Nitrosomonas ureae Nm10, a genome-scale metabolic model of Nitrosomonas ureae Nm10. It holds 11 reactions and 7 genes.
The model file names no subsystems; reactions are grouped by the subsystem or pathway that their identifiers have in BiGG, VMH, KEGG or MetaCyc, so a group may be only a fragment of its pathway.

reaction | equation | compartment | EC | gene rule | PMID
Murein D,D-carboxypeptidase (murein5p3p) (periplasm) | H2O + Two linked disacharide pentapeptide and tripeptide murein units (uncrosslinked, middle of chain) => D-Alanine + Two linked disacharide tetrapeptide and tripeptide murein units (uncrosslinked, middle of chain) | periplasm | 3.4.16.4 | WP_062557515.1 or WP_062559783.1 or WP_062559852.1 | -
Murein polymerizing transglycosylase | 2 Undecaprenyl-diphospho-N-acetylmuramoyl-(N-acetylglucosamine)-L-ala-D-glu-meso-2,6-diaminopimeloyl-D-ala-D-ala [cytosol] => 2 H+ [cytosol] + 2 Undecaprenyl diphosphate [cytosol] + Two linked disacharide pentapeptide murein units (uncrosslinked, middle of chain) [periplasm] | several | - | WP_062558959.1 or (WP_062557904.1 and WP_062558959.1) | -
Murein crosslinking transpeptidase 1A:(A2pm->D-ala) (periplasm) | Two linked disacharide pentapeptide murein units (uncrosslinked, middle of chain) => D-Alanine + Two disacharide linked murein units, pentapeptide crosslinked tetrapeptide (A2pm->D-ala) (middle of chain) | periplasm | - | WP_062558223.1 or WP_062558308.1 or WP_062558959.1 | -
Murein D,D-carboxypeptidase (murein5px4p) (periplasm) | H2O + Two disacharide linked murein units, pentapeptide crosslinked tetrapeptide (A2pm->D-ala) (middle of chain) => D-Alanine + Two disacharide linked murein units, tetrapeptide corsslinked tetrapeptide (A2pm->D-ala) (middle of chain) | periplasm | 3.4.16.4 | WP_062557515.1 or WP_062559783.1 or WP_062559852.1 | -
Murein crosslinking transpeptidase 1B:(A2pm->A2pm) (periplasm) | Two linked disacharide pentapeptide murein units (uncrosslinked, middle of chain) => D-Alanyl-D-alanine + Two disacharide linked murein units, pentapeptide corsslinked tripeptide (A2pm->A2pm) (middle of chain) | periplasm | - | WP_062558959.1 | -
Murein L,D-carboxypeptidase (murein5px3p) (periplasm) | H2O + Two disacharide linked murein units, pentapeptide corsslinked tripeptide (A2pm->A2pm) (middle of chain) => D-Alanyl-D-alanine + Two disacharide linked murein units, tripeptide crosslinked tripeptide (A2pm->A2pm) (middle of chain) | periplasm | 3.4.17.13 | - | -
Murein D,D-carboxypeptidase (murein5p5p) (periplasm) | H2O + Two linked disacharide pentapeptide murein units (uncrosslinked, middle of chain) => D-Alanine + Two linked disacharide pentapeptide and tetrapeptide murein units (uncrosslinked, middle of chain) | periplasm | 3.4.16.4 | WP_062557515.1 or WP_062559783.1 or WP_062559852.1 | -
Murein D,D-carboxypeptidase (murein5p4p) (periplasm) | H2O + Two linked disacharide pentapeptide and tetrapeptide murein units (uncrosslinked, middle of chain) => D-Alanine + Two linked disacharide tetrapeptide murein units (uncrosslinked, middle of chain) | periplasm | 3.4.16.4 | WP_062557515.1 or WP_062559783.1 or WP_062559852.1 | -
Murein polymerizing transglycosylase 2 (three linked units) | Undecaprenyl-diphospho-N-acetylmuramoyl-(N-acetylglucosamine)-L-ala-D-glu-meso-2,6-diaminopimeloyl-D-ala-D-ala [cytosol] + Two linked disacharide pentapeptide murein units (uncrosslinked, middle of chain) [periplasm] => H+ [cytosol] + Undecaprenyl diphosphate [cytosol] + Three linked disacharide pentapeptide murein units (uncrosslinked, middle of chain) [periplasm] | several | - | WP_062558959.1 or (WP_062557904.1 and WP_062558959.1) | -
Murein crosslinking transpeptidase 1A:(A2pm->D-ala) (periplasm) | Three linked disacharide pentapeptide murein units (uncrosslinked, middle of chain) => 2 D-Alanine + Three disacharide linked murein units (pentapeptide crosslinked tetrapeptide (A2pm->D-ala) tetrapeptide corsslinked tetrapeptide (A2pm->D-ala)) (middle of chain) | periplasm | - | WP_062558223.1 or WP_062558308.1 or WP_062558959.1 | -
Murein D,D-carboxypeptidase (murein5px4px4p) (periplasm) | H2O + Three disacharide linked murein units (pentapeptide crosslinked tetrapeptide (A2pm->D-ala) tetrapeptide corsslinked tetrapeptide (A2pm->D-ala)) (middle of chain) => D-Alanine + Three disacharide linked murein units (tetrapeptide crosslinked tetrapeptide (A2pm->D-ala) & tetrapeptide corsslinked tetrapeptide (A2pm->D-ala)) (middle of chain) | periplasm | 3.4.16.4 | WP_062557515.1 or WP_062559783.1 or WP_062559852.1 | -

Genes: WP_062558223.1, WP_062558308.1, WP_062558959.1, WP_062557515.1, WP_062559783.1, WP_062559852.1, WP_062557904.1